MapMan bin: Nutrient uptake > metal homeostasis > iron > chelation-based strategy uptake > phytosiderophore biosynthesis > nicotianamine amino transferase
Species: Eragrostis curvula
Database: MapMan bin assignment (PLAZA 5.0)
Identifier: 25.4.2.2.1.2
Parent bin: Nutrient uptake > metal homeostasis > iron > chelation-based strategy uptake > phytosiderophore biosynthesis

Genes assigned to this bin (1):
- EJB05_44705
